D-glycero-D-manno-heptose 7-phosphate biosynthesis in Klebsiella aerogenes KCTC 2190

Class: Carbohydrate biosynthesis. Proteins placed by automatic annotation (unreviewed entries).

Sub-pathway: D-glycero-alpha-D-manno-heptose 7-phosphate and D-glycero-beta-D-manno-heptose 7-phosphate from sedoheptulose 7-phosphate
Step 1 of 1: D-sedoheptulose-7-phosphate isomerase (EC 5.3.1.28). Genes: gmhA (EAE_11875, A0A0H3FS79)
  2 D-sedoheptulose 7-phosphate = D-glycero-alpha-D-manno-heptose 7-phosphate + D-glycero-beta-D-manno-heptose 7-phosphate [RHEA:27489]
